# Valine, leucine and isoleucine degradation - Petromyzon marinus (sea lamprey)
KEGG pathway pmrn00280
Organism: Petromyzon marinus (sea lamprey) (Eukaryotes > Animals > other Vertebrates > Jawless fishes)
The steps and any description are KEGG's general ones. This genome's genes are matched to them by orthology.
Class: Metabolism > Amino acid metabolism

[Leucine degradation, leucine => acetoacetate + acetyl-CoA (module M00036, complete in this genome)]
1) L-Leucine <=> 4-Methyl-2-oxopentanoate. L-Leucine + 2-Oxoglutarate <=> 4-Methyl-2-oxopentanoate + L-Glutamate (R01090, EC 2.6.1.42). Catalysed by branched-chain amino acid aminotransferase: 116944439.
2) 4-Methyl-2-oxopentanoate + Enzyme N6-(lipoyl)lysine => [Dihydrolipoyllysine-residue (2-methylpropanoyl)transferase] S-(3-methylbutanoyl)dihydrolipoyllysine. 4-Methyl-2-oxopentanoate + Thiamin diphosphate <=> 3-Methyl-1-hydroxybutyl-ThPP + CO2 (R07601, EC 1.2.4.4). Catalysed by 2-oxoisovalerate dehydrogenase E1 component subunit alpha: BCKDHA (116947305); 2-oxoisovalerate dehydrogenase E1 component subunit beta: BCKDHB (116952946). Then: 3-Methyl-1-hydroxybutyl-ThPP + Enzyme N6-(lipoyl)lysine <=> [Dihydrolipoyllysine-residue (2-methylpropanoyl)transferase] S-(3-methylbutanoyl)dihydrolipoyllysine + Thiamin diphosphate (R07602, EC 1.2.4.4). Catalysed by 2-oxoisovalerate dehydrogenase E1 component subunit alpha: BCKDHA; 2-oxoisovalerate dehydrogenase E1 component subunit beta: BCKDHB.
3) [Dihydrolipoyllysine-residue (2-methylpropanoyl)transferase] S-(3-methylbutanoyl)dihydrolipoyllysine => 3-Methylbutanoyl-CoA + Enzyme N6-(dihydrolipoyl)lysine. 3-Methylbutanoyl-CoA + Enzyme N6-(dihydrolipoyl)lysine <=> CoA + [Dihydrolipoyllysine-residue (2-methylpropanoyl)transferase] S-(3-methylbutanoyl)dihydrolipoyllysine (R04097, EC 2.3.1.168). Catalysed by 2-oxoisovalerate dehydrogenase E2 component (dihydrolipoyl transacylase): DBT (116936968).
4) Enzyme N6-(dihydrolipoyl)lysine => Enzyme N6-(lipoyl)lysine. Enzyme N6-(dihydrolipoyl)lysine + NAD+ <=> Enzyme N6-(lipoyl)lysine + NADH + H+ (R07618, EC 1.8.1.4). Catalysed by dihydrolipoyl dehydrogenase: DLD (116947485).
5) From the product of step 3: 3-Methylbutanoyl-CoA => 3-Methylcrotonyl-CoA. 3-Methylbutanoyl-CoA + FAD <=> 3-Methylcrotonyl-CoA + FADH2 (R04095, EC 1.3.8.4, 1.3.8.7). Catalysed by acyl-CoA dehydrogenase: ACADM (116938951); isovaleryl-CoA dehydrogenase: IVD (116943151).
6) 3-Methylcrotonyl-CoA => 3-Methylglutaconyl-CoA. ATP + 3-Methylcrotonyl-CoA + HCO3- <=> ADP + Orthophosphate + 3-Methylglutaconyl-CoA (R04138, EC 6.4.1.4). Catalysed by 3-methylcrotonyl-CoA carboxylase alpha subunit: MCCC1 (116937746); 3-methylcrotonyl-CoA carboxylase beta subunit: 116943692, MCCC2 (116947038).
7) 3-Methylglutaconyl-CoA <=> (S)-3-Hydroxy-3-methylglutaryl-CoA. (S)-3-Hydroxy-3-methylglutaryl-CoA <=> 3-Methylglutaconyl-CoA + H2O (R02085, EC 4.2.1.18). Catalysed by methylglutaconyl-CoA hydratase: 116943746.
8) (S)-3-Hydroxy-3-methylglutaryl-CoA => Acetoacetate. (S)-3-Hydroxy-3-methylglutaryl-CoA <=> Acetyl-CoA + Acetoacetate (R01360, EC 4.1.3.4). Catalysed by hydroxymethylglutaryl-CoA lyase: HMGCL (116945260).

[Propanoyl-CoA metabolism, propanoyl-CoA => succinyl-CoA (module M00741, complete in this genome)]
1) Propanoyl-CoA => (S)-Methylmalonyl-CoA. ATP + Propanoyl-CoA + HCO3- <=> ADP + Orthophosphate + (S)-Methylmalonyl-CoA (R01859, EC 6.4.1.3). Catalysed by propionyl-CoA carboxylase alpha subunit: PCCA (116944609); propionyl-CoA carboxylase beta subunit: PCCB (116956766).
2) (S)-Methylmalonyl-CoA <=> (R)-Methylmalonyl-CoA. (R)-Methylmalonyl-CoA <=> (S)-Methylmalonyl-CoA (R02765, EC 5.1.99.1). Catalysed by methylmalonyl-CoA/ethylmalonyl-CoA epimerase: MCEE (116956469).
3) (R)-Methylmalonyl-CoA <=> Succinyl-CoA (R00833, EC 5.4.99.2). Catalysed by methylmalonyl-CoA mutase: MMUT (116938373).

[Further reactions]
  3-Methyl-2-oxobutanoic acid + Thiamin diphosphate => 2-Methyl-1-hydroxypropyl-ThPP. 3-Methyl-2-oxobutanoic acid + Thiamin diphosphate <=> 2-Methyl-1-hydroxypropyl-ThPP + CO2 (R07599, EC 1.2.4.4). Catalysed by 2-oxoisovalerate dehydrogenase E1 component subunit alpha: BCKDHA; 2-oxoisovalerate dehydrogenase E1 component subunit beta: BCKDHB.
  2-Methyl-1-hydroxypropyl-ThPP + Enzyme N6-(lipoyl)lysine <=> [Dihydrolipoyllysine-residue (2-methylpropanoyl)transferase] S-(2-methylpropanoyl)dihydrolipoyllysine + Thiamin diphosphate (R07600, EC 1.2.4.4). Catalysed by 2-oxoisovalerate dehydrogenase E1 component subunit alpha: BCKDHA; 2-oxoisovalerate dehydrogenase E1 component subunit beta: BCKDHB.
  (S)-3-Methyl-2-oxopentanoic acid + Thiamin diphosphate => 2-Methyl-1-hydroxybutyl-ThPP. (S)-3-Methyl-2-oxopentanoic acid + Thiamin diphosphate <=> 2-Methyl-1-hydroxybutyl-ThPP + CO2 (R07603, EC 1.2.4.4). Catalysed by 2-oxoisovalerate dehydrogenase E1 component subunit alpha: BCKDHA; 2-oxoisovalerate dehydrogenase E1 component subunit beta: BCKDHB.
  Enzyme N6-(lipoyl)lysine + 2-Methyl-1-hydroxybutyl-ThPP => [Dihydrolipoyllysine-residue (2-methylpropanoyl)transferase] S-(2-methylbutanoyl)dihydrolipoyllysine + Thiamin diphosphate. 2-Methyl-1-hydroxybutyl-ThPP + Enzyme N6-(lipoyl)lysine <=> [Dihydrolipoyllysine-residue (2-methylpropanoyl)transferase] S-(2-methylbutanoyl)dihydrolipoyllysine + Thiamin diphosphate (R07604, EC 1.2.4.4). Catalysed by 2-oxoisovalerate dehydrogenase E1 component subunit alpha: BCKDHA; 2-oxoisovalerate dehydrogenase E1 component subunit beta: BCKDHB.
  [Dihydrolipoyllysine-residue (2-methylpropanoyl)transferase] S-(2-methylbutanoyl)dihydrolipoyllysine => (S)-2-Methylbutanoyl-CoA + Enzyme N6-(dihydrolipoyl)lysine. (S)-2-Methylbutanoyl-CoA + Enzyme N6-(dihydrolipoyl)lysine <=> CoA + [Dihydrolipoyllysine-residue (2-methylpropanoyl)transferase] S-(2-methylbutanoyl)dihydrolipoyllysine (R03174, EC 2.3.1.168). Catalysed by 2-oxoisovalerate dehydrogenase E2 component (dihydrolipoyl transacylase): DBT.
  (S)-2-Methylbutanoyl-CoA => 2-Methylbut-2-enoyl-CoA. (S)-2-Methylbutanoyl-CoA + Acceptor <=> 2-Methylbut-2-enoyl-CoA + Reduced acceptor (R03172, EC 1.3.8.1, 1.3.8.5, 1.3.8.7). Catalysed by butyryl-CoA dehydrogenase: ACADS (116939091); acyl-CoA dehydrogenase: ACADM; short-chain 2-methylacyl-CoA dehydrogenase: ACADSB (116941436).
  2-Methylbut-2-enoyl-CoA => (2S,3S)-3-Hydroxy-2-methylbutanoyl-CoA. (2S,3S)-3-Hydroxy-2-methylbutanoyl-CoA <=> 2-Methylbut-2-enoyl-CoA + H2O (R04204, EC 4.2.1.17). Catalysed by enoyl-CoA hydratase: ECHS1 (116947469); enoyl-CoA hydratase / long-chain 3-hydroxyacyl-CoA dehydrogenase: HADHA (116945153).
  (2S,3S)-3-Hydroxy-2-methylbutanoyl-CoA <=> 2-Methylacetoacetyl-CoA. (2S,3S)-3-Hydroxy-2-methylbutanoyl-CoA + NAD+ <=> 2-Methylacetoacetyl-CoA + NADH + H+ (R04203, EC 1.1.1.178, 1.1.1.35). Catalysed by 3-hydroxyacyl-CoA dehydrogenase: HADH (116950984); 3-hydroxyacyl-CoA dehydrogenase / 3-hydroxy-2-methylbutyryl-CoA dehydrogenase: HSD17B10 (116952231).
  2-Methylacetoacetyl-CoA => Propanoyl-CoA + Acetyl-CoA. Propanoyl-CoA + Acetyl-CoA <=> CoA + 2-Methylacetoacetyl-CoA (R00927, EC 2.3.1.16). Catalysed by acetyl-CoA acyltransferase 2: ACAA2 (116953611); acetyl-CoA acyltransferase: HADHB (116951401); acetyl-CoA acyltransferase 1: ACAA1 (116938629).
  Acetyl-CoA <=> Acetoacetyl-CoA. 2 Acetyl-CoA <=> CoA + Acetoacetyl-CoA (R00238, EC 2.3.1.16, 2.3.1.9). Catalysed by acetyl-CoA C-acetyltransferase: ACAT1 (116942021); acetyl-CoA acyltransferase 2: ACAA2; acetyl-CoA acyltransferase: HADHB; acetyl-CoA acyltransferase 1: ACAA1.
  Acetyl-CoA + Acetoacetyl-CoA => (S)-3-Hydroxy-3-methylglutaryl-CoA. (S)-3-Hydroxy-3-methylglutaryl-CoA + CoA <=> Acetyl-CoA + H2O + Acetoacetyl-CoA (R01978, EC 2.3.3.10). Catalysed by hydroxymethylglutaryl-CoA synthase: 116951899.
  [Dihydrolipoyllysine-residue (2-methylpropanoyl)transferase] S-(2-methylpropanoyl)dihydrolipoyllysine => 2-Methylpropanoyl-CoA + Enzyme N6-(dihydrolipoyl)lysine. 2-Methylpropanoyl-CoA + Enzyme N6-(dihydrolipoyl)lysine <=> CoA + [Dihydrolipoyllysine-residue (2-methylpropanoyl)transferase] S-(2-methylpropanoyl)dihydrolipoyllysine (R02662, EC 2.3.1.168). Catalysed by 2-oxoisovalerate dehydrogenase E2 component (dihydrolipoyl transacylase): DBT.
  2-Methylpropanoyl-CoA => 2-Methylprop-2-enoyl-CoA. 2-Methylpropanoyl-CoA + Acceptor <=> 2-Methylprop-2-enoyl-CoA + Reduced acceptor (R02661, EC 1.3.8.1, 1.3.8.5, 1.3.8.7, 1.3.99.-). Catalysed by butyryl-CoA dehydrogenase: ACADS; acyl-CoA dehydrogenase: ACADM; short-chain 2-methylacyl-CoA dehydrogenase: ACADSB; isobutyryl-CoA dehydrogenase: ACAD8 (116948076).
  2-Methylprop-2-enoyl-CoA => (S)-3-Hydroxyisobutyryl-CoA. 2-Methylprop-2-enoyl-CoA + H2O <=> (S)-3-Hydroxyisobutyryl-CoA (R04224, EC 4.2.1.17). Catalysed by enoyl-CoA hydratase: ECHS1; enoyl-CoA hydratase / long-chain 3-hydroxyacyl-CoA dehydrogenase: HADHA.
  (S)-3-Hydroxyisobutyryl-CoA => (S)-3-Hydroxyisobutyrate. (S)-3-Hydroxyisobutyryl-CoA + H2O <=> CoA + (S)-3-Hydroxyisobutyrate (R05064, EC 3.1.2.4). Catalysed by 3-hydroxyisobutyryl-CoA hydrolase: HIBCH (116943919).
  (S)-3-Hydroxyisobutyrate <=> (S)-Methylmalonate semialdehyde. (S)-3-Hydroxyisobutyrate + NAD+ <=> (S)-Methylmalonate semialdehyde + NADH + H+ (R05066, EC 1.1.1.31). Catalysed by 3-hydroxyisobutyrate dehydrogenase: HIBADH (116956395).
  (S)-Methylmalonate semialdehyde => Methylmalonate. (S)-Methylmalonate semialdehyde + NAD+ + H2O <=> Methylmalonate + NADH + H+ (R03869, EC 1.2.1.3). Catalysed by aldehyde dehydrogenase (NAD+): 116936860, 116937977, 116939079, ALDH16A1 (116944424), 116958558; aldehyde dehydrogenase family 9 member A1: ALDH9A1 (116944976); aldehyde dehydrogenase family 7 member A1: ALDH7A1 (116941999).
  Methylmalonate => (R)-Methylmalonyl-CoA. Methylmalonate + CoA + ATP <=> (R)-Methylmalonyl-CoA + AMP + Diphosphate (R03383, EC 6.2.1.-). Catalysed by malonyl-CoA/methylmalonyl-CoA synthetase: 116956060.
  3-Methylcrotonyl-CoA <=> 3-Hydroxyisovaleryl-CoA. 3-Hydroxyisovaleryl-CoA <=> 3-Methylcrotonyl-CoA + H2O (R04137, EC 4.2.1.17). Catalysed by enoyl-CoA hydratase: ECHS1; enoyl-CoA hydratase / long-chain 3-hydroxyacyl-CoA dehydrogenase: HADHA.
  Acetoacetate <=> Acetoacetyl-CoA. Succinyl-CoA + Acetoacetate <=> Succinate + Acetoacetyl-CoA (R00410, EC 2.8.3.5). Catalysed by 3-oxoacid CoA-transferase: OXCT1 (116951856).
  Acetoacetate => Acetoacetyl-CoA. ATP + Acetoacetate + CoA <=> AMP + Diphosphate + Acetoacetyl-CoA (R01357, EC 6.2.1.16). Catalysed by acetoacetyl-CoA synthetase: AACS (116950054).
  L-Valine <=> 3-Methyl-2-oxobutanoic acid. L-Valine + 2-Oxoglutarate <=> 3-Methyl-2-oxobutanoic acid + L-Glutamate (R01214, EC 2.6.1.42). Catalysed by branched-chain amino acid aminotransferase: 116944439.
  (R)-3-Amino-2-methylpropanoate <=> 2-Methyl-3-oxopropanoate. (R)-3-Amino-2-methylpropanoate + Pyruvate <=> 2-Methyl-3-oxopropanoate + L-Alanine (R02050, EC 2.6.1.40). Catalysed by alanine-glyoxylate transaminase / (R)-3-amino-2-methylpropionate-pyruvate transaminase: AGXT2 (116955742).
  2-Methyl-3-oxopropanoate => Propanoyl-CoA. 2-Methyl-3-oxopropanoate + CoA + NAD+ <=> Propanoyl-CoA + CO2 + NADH + H+ (R00922, EC 1.2.1.27). Catalysed by malonate-semialdehyde dehydrogenase (acetylating) / methylmalonate-semialdehyde dehydrogenase: ALDH6A1 (116947304).
  L-Isoleucine <=> (S)-3-Methyl-2-oxopentanoic acid. L-Isoleucine + 2-Oxoglutarate <=> (S)-3-Methyl-2-oxopentanoic acid + L-Glutamate (R02199, EC 2.6.1.42). Catalysed by branched-chain amino acid aminotransferase: 116944439.
  L-3-Aminoisobutanoate <=> (S)-Methylmalonate semialdehyde. L-3-Aminoisobutanoate + 2-Oxoglutarate <=> (S)-Methylmalonate semialdehyde + L-Glutamate (R04188, EC 2.6.1.22). Catalysed by 4-aminobutyrate aminotransferase / (S)-3-amino-2-methylpropionate transaminase: ABAT (116946049).

[Modules complete in this genome]
  Leucine degradation, leucine => acetoacetate + acetyl-CoA (M00036)
  Propanoyl-CoA metabolism, propanoyl-CoA => succinyl-CoA (M00741)
